N(7)-methylguanine-tRNA biosynthesis in Paenirhodobacter hankyongi

Class: tRNA modification. Proteins placed by automatic annotation (unreviewed entries).

Member: tRNA (guanine(46)-N(7))-methyltransferase (EC 2.1.1.33). Genes: trmB (DYS74_16375, A0A421BJU5)
  guanosine(46) in tRNA + S-adenosyl-L-methionine = N(7)-methylguanosine(46) in tRNA + S-adenosyl-L-homocysteine [RHEA:42708]
